Photosynthesis > calvin cycle > ribulose-1,5-bisphosphat carboxylase/oxygenase (RuBisCo) activity > RuBisCo regulation > rbcL-mRNA stability factor (MRL1)
Oryza brachyantha, MapMan bin assignment (PLAZA 5.0)

Identifier: 1.2.1.3.5
Parent bin: Photosynthesis > calvin cycle > ribulose-1,5-bisphosphat carboxylase/oxygenase (RuBisCo) activity > RuBisCo regulation

Genes assigned to this bin (1):
- OB10G13150
